Organism: Rattus norvegicus (translated from human by orthology)

Regulation collected from pathway and interaction resources:
Binding partners, no direction known: Emc3 [HINT, IntAct; PMID 22119785, 26496610, 32439656, 32459176, 33236988, 33961781, 35271311, 37196677, 37199759, 38517390]; Emc8 [HINT, HPRD, HuRI, IntAct, SPIKE; PMID 22119785, 26496610, 32439656, 33236988, 33961781, 35271311, 37196677, 37199759, 38517390, 16189514, 30021884, 32296183, 17145710]; Emc9 [HINT, HPRD, HuRI, IntAct; PMID 22119785, 32439656, 32459176, 33961781, 35271311, 16189514, 25416956, 32296183]; Mmgt1 [HINT, IntAct; PMID 22119785, 26496610, 32439656, 33236988, 33961781, 35271311, 37196677, 37199759, 38517390]

Target: Emc2
Identifier: B0BNG0
Protein name: ER membrane protein complex subunit 2